Protein biosynthesis > ribosome biogenesis > large ribosomal subunit (LSU) > LSU processome > pre-60S ribosomal subunit nuclear export
Miscanthus sinensis, MapMan bin assignment (PLAZA 5.0)

Identifier: 17.1.2.2.2
Parent bin: Protein biosynthesis > ribosome biogenesis > large ribosomal subunit (LSU) > LSU processome
Child terms with annotated genes: Protein biosynthesis > ribosome biogenesis > large ribosomal subunit (LSU) > LSU processome > pre-60S ribosomal subunit nuclear export > NOC export complexes (8); Protein biosynthesis > ribosome biogenesis > large ribosomal subunit (LSU) > LSU processome > pre-60S ribosomal subunit nuclear export > export factor (ARX1) (2); Protein biosynthesis > ribosome biogenesis > large ribosomal subunit (LSU) > LSU processome > pre-60S ribosomal subunit nuclear export > ATP-dependent export factor (MDN1) (2); Protein biosynthesis > ribosome biogenesis > large ribosomal subunit (LSU) > LSU processome > pre-60S ribosomal subunit nuclear export > export factor (NMD3) (2); Protein biosynthesis > ribosome biogenesis > large ribosomal subunit (LSU) > LSU processome > pre-60S ribosomal subunit nuclear export > export factor (MRT4) (4)

Protein biosynthesis > ribosome biogenesis > large ribosomal subunit (LSU) > LSU processome > pre-60S ribosomal subunit nuclear export > NOC export complexes (8):
- Misin01G192900
- Misin01G433200
- Misin02G307000
- Misin02G434400
- Misin09G016200
- Misin10G014200
- Misin18G035500
- MisinT366200

Protein biosynthesis > ribosome biogenesis > large ribosomal subunit (LSU) > LSU processome > pre-60S ribosomal subunit nuclear export > export factor (ARX1) (2):
- Misin16G108200
- Misin17G106200

Protein biosynthesis > ribosome biogenesis > large ribosomal subunit (LSU) > LSU processome > pre-60S ribosomal subunit nuclear export > ATP-dependent export factor (MDN1) (2):
Misin16G173400, Misin17G172200

Protein biosynthesis > ribosome biogenesis > large ribosomal subunit (LSU) > LSU processome > pre-60S ribosomal subunit nuclear export > export factor (NMD3) (2):
- Misin01G271300
- Misin05G390100

Protein biosynthesis > ribosome biogenesis > large ribosomal subunit (LSU) > LSU processome > pre-60S ribosomal subunit nuclear export > export factor (MRT4) (4):
- Misin14G018100
- MisinT105100
- Misin15G039400
- Misin14G017900
